Organism: Lactuca sativa
Source: MapMan bin assignment (PLAZA 5.0)

Genes assigned to this bin (7):
Lsat_1_v5_gn_2_86780, Lsat_1_v5_gn_8_98801, Lsat_1_v5_gn_5_176860, Lsat_1_v5_gn_4_175720, Lsat_1_v5_gn_9_15501, Lsat_1_v5_gn_4_119901, Lsat_1_v5_gn_1_18041

MapMan bin: Solute transport > channels > MCU calcium uniporter complex > channel component MCU
Identifier: 24.3.15.1
Parent bin: Solute transport > channels > MCU calcium uniporter complex
